Galactosylcyclitol biosynthesis

Organism: Jatropha curcas
Source: Plant Reactome R-JCU-1119341; GO: carbohydrate derivative biosynthetic process (GO:1901137)

Inferred computationally, by protein orthology, from the curated rice pathway; names of forms and residue numbers follow that pathway's proteins.

Parent pathway: Secondary metabolism

Steps (the source gives no order):

Step 1: D-ononitol+galactinol->D-galactosylononitol+myo-inositol
Inputs: D-ononitol + galactinol
Outputs: D-galactosylononitol + myo-inositol
Location: cytosol
Where:
  galactinol = alpha-D-galactosyl-(1->3)-1D-myo-inositol

Step 2: D-pinitol+galactinol->galactopinitol A+myo-inositol
Inputs: D-pinitol + galactinol
Outputs: galactopinitol A + myo-inositol
Location: cytosol
Catalyst: galactosyltransferase family, hexosyltransferase activity (EC 2.4.1)
Where:
  galactosyltransferase family = any of JcCB0202431.10, Homologues of galactosyltransferase (LOC_OS02G35870.1), Homologues of galactosyltransferase family protein (LOC_OS12G41956.1)
  Homologues of galactosyltransferase (LOC_OS02G35870.1) = any of JcCA0313951.10, JcCA0154411.10, JcCB0193021.10, JcCA0312651.20
  Homologues of galactosyltransferase family protein (LOC_OS12G41956.1) = any of JcCB0368601.10, JcCB0381281.10, JcCB0202361.10

Members (8): JcCA0154411.10, JcCA0312651.20, JcCA0313951.10, JcCB0193021.10, JcCB0202361.10, JcCB0202431.10, JcCB0368601.10, JcCB0381281.10